Organism: Physcomitrium patens
Source: MapMan bin assignment (PLAZA 5.0)

Genes assigned to this bin (3):
- LOC112286239 (uncharacterized LOC112286239)
- LOC112292198 (uncharacterized LOC112292198)
- Pp3c9_20330

MapMan bin: Protein biosynthesis > translation initiation > Pre-Initiation Complex (PIC) module > eIF3 mRNA-to-PIC binding complex > component eIF3g
Identifier: 17.4.1.3.7
Parent bin: Protein biosynthesis > translation initiation > Pre-Initiation Complex (PIC) module > eIF3 mRNA-to-PIC binding complex
